# Folate biosynthesis - Egretta garzetta (little egret)
KEGG pathway egz00790
Organism: Egretta garzetta (little egret) (Eukaryotes > Animals > Birds > other Neoaves)
Genes are placed on KEGG's reference pathway by orthology. The organism may not use every step.
Only part of this genome's gene assignments is listed here.
Class: Metabolism > Metabolism of cofactors and vitamins

## Tetrahydrobiopterin biosynthesis, GTP => BH4 (module M00842, complete in this genome)
(1) GTP => Formamidopyrimidine nucleoside triphosphate. GTP + H2O <=> Formamidopyrimidine nucleoside triphosphate (R00428, EC 3.5.4.16). Catalysed by GTP cyclohydrolase IA: GCH1 (104122994).
(2) Formamidopyrimidine nucleoside triphosphate => 2,5-Diaminopyrimidine nucleoside triphosphate. Formamidopyrimidine nucleoside triphosphate + H2O <=> 2,5-Diaminopyrimidine nucleoside triphosphate + Formate (R05046, EC 3.5.4.16). Catalysed by GTP cyclohydrolase IA: GCH1.
(3) 2,5-Diaminopyrimidine nucleoside triphosphate <=> 2,5-Diamino-6-(5'-triphosphoryl-3',4'-trihydroxy-2'-oxopentyl)-amino-4-oxopyrimidine (R05048, EC 3.5.4.16). Catalysed by GTP cyclohydrolase IA: GCH1.
(4) 2,5-Diamino-6-(5'-triphosphoryl-3',4'-trihydroxy-2'-oxopentyl)-amino-4-oxopyrimidine => 7,8-Dihydroneopterin 3'-triphosphate. 7,8-Dihydroneopterin 3'-triphosphate + H2O <=> 2,5-Diamino-6-(5'-triphosphoryl-3',4'-trihydroxy-2'-oxopentyl)-amino-4-oxopyrimidine (R04639, EC 3.5.4.16). Catalysed by GTP cyclohydrolase IA: GCH1.
(5) 7,8-Dihydroneopterin 3'-triphosphate => 6-Pyruvoyltetrahydropterin. 7,8-Dihydroneopterin 3'-triphosphate <=> 6-Pyruvoyltetrahydropterin + Triphosphate (R04286, EC 4.2.3.12). Catalysed by 6-pyruvoyltetrahydropterin/6-carboxytetrahydropterin synthase: PTS (104125934).
(6) 6-Pyruvoyltetrahydropterin => Tetrahydrobiopterin. Tetrahydrobiopterin + 2 NADP+ <=> 6-Pyruvoyltetrahydropterin + 2 NADPH + 2 H+ (R08208, EC 1.1.1.153). Catalysed by sepiapterin reductase: SPR (104126453).

## Molybdenum cofactor biosynthesis, GTP => molybdenum cofactor (module M00880, complete in this genome)
(1) GTP => (8S)-3',8-Cyclo-7,8-dihydroguanosine 5'-triphosphate. GTP + S-Adenosyl-L-methionine + Reduced acceptor <=> (8S)-3',8-Cyclo-7,8-dihydroguanosine 5'-triphosphate + 5'-Deoxyadenosine + L-Methionine + Acceptor (R09394, EC 4.1.99.22). Catalysed by GTP 3',8-cyclase / cyclic pyranopterin monophosphate synthase: MOCS1 (104128705).
(2) (8S)-3',8-Cyclo-7,8-dihydroguanosine 5'-triphosphate => Precursor Z. (8S)-3',8-Cyclo-7,8-dihydroguanosine 5'-triphosphate + H2O <=> Precursor Z + Diphosphate (R11372, EC 4.6.1.17). Catalysed by GTP 3',8-cyclase / cyclic pyranopterin monophosphate synthase: MOCS1.
(3) Precursor Z => Molybdopterin. Precursor Z + 2 Thiocarboxy-[sulfur-carrier protein] <=> Molybdopterin + 2 Sulfur-carrier protein (R09395, EC 2.8.1.12). Catalysed by molybdopterin synthase catalytic subunit: 104131612.
(4) Molybdopterin => Adenylated molybdopterin. ATP + Molybdopterin <=> Diphosphate + Adenylated molybdopterin (R09726, EC 2.7.7.75). Catalysed by gephyrin: GPHN (104122063).
(5) Adenylated molybdopterin => Molybdoenzyme molybdenum cofactor. Adenylated molybdopterin + Molybdate <=> Molybdoenzyme molybdenum cofactor + AMP + H2O (R09735, EC 2.10.1.1). Catalysed by gephyrin: GPHN.

## Tetrahydrofolate biosynthesis, GTP => THF (module M00126, partly present)
(1) GTP => Formamidopyrimidine nucleoside triphosphate. Reaction R00428 (GCH1), as in step 1 of module M00842.
(2) Formamidopyrimidine nucleoside triphosphate => 2,5-Diaminopyrimidine nucleoside triphosphate. Reaction R05046 (GCH1), as in step 2 of module M00842.
(3) 2,5-Diaminopyrimidine nucleoside triphosphate => 2,5-Diamino-6-(5'-triphosphoryl-3',4'-trihydroxy-2'-oxopentyl)-amino-4-oxopyrimidine. Reaction R05048 (GCH1), as in step 3 of module M00842.
(4) 2,5-Diamino-6-(5'-triphosphoryl-3',4'-trihydroxy-2'-oxopentyl)-amino-4-oxopyrimidine => 7,8-Dihydroneopterin 3'-triphosphate. Reaction R04639 (GCH1), as in step 4 of module M00842.
(5) 7,8-Dihydroneopterin 3'-triphosphate => Dihydroneopterin phosphate. Reaction R04638.
(6) Dihydroneopterin phosphate => 7,8-Dihydroneopterin. Reaction R04621.
  Alternative to steps 5-6: 7,8-Dihydroneopterin 3'-triphosphate => 7,8-Dihydroneopterin. 7,8-Dihydroneopterin 3'-triphosphate + 3 H2O <=> 7,8-Dihydroneopterin + 3 Orthophosphate (R04620, EC 3.1.3.1). Catalysed by alkaline phosphatase: 104122217, 104122276, ALPL (104133197).
(7) 7,8-Dihydroneopterin => 6-(Hydroxymethyl)-7,8-dihydropterin. Reaction R03504.
(8) 6-(Hydroxymethyl)-7,8-dihydropterin => 6-Hydroxymethyl-7,8-dihydropterin diphosphate. Reaction R03503.
(9) From the product of step 7: 6-(Hydroxymethyl)-7,8-dihydropterin => Dihydropteroate. Reaction R03066.
(10) From the product of step 8: 6-Hydroxymethyl-7,8-dihydropterin diphosphate => Dihydropteroate. Reaction R03067.
(11) Dihydropteroate => Dihydrofolate. ATP + Dihydropteroate + L-Glutamate <=> ADP + Orthophosphate + Dihydrofolate (R02237, EC 6.3.2.17). Catalysed by folylpolyglutamate synthase: FPGS (104122327).
(12) Dihydrofolate <=> Tetrahydrofolate. Tetrahydrofolate + NAD+ <=> Dihydrofolate + NADH + H+ (R00936, EC 1.5.1.3). Catalysed by dihydrofolate reductase: DHFR (104128377). Alternatively: Tetrahydrofolate + NADP+ <=> Dihydrofolate + NADPH + H+ (R00939, EC 1.5.1.3). Catalysed by dihydrofolate reductase: DHFR.

## Further reactions
  7,8-Dihydroneopterin 3'-triphosphate => 6-Carboxy-5,6,7,8-tetrahydropterin. 7,8-Dihydroneopterin 3'-triphosphate + H2O <=> 6-Carboxy-5,6,7,8-tetrahydropterin + Acetaldehyde + Triphosphate (R09959, EC 4.1.2.50). Catalysed by 6-pyruvoyltetrahydropterin/6-carboxytetrahydropterin synthase: PTS.
  Dihydrofolate <=> Folate. Dihydrofolate + NAD+ <=> Folate + NADH + H+ (R02235, EC 1.5.1.3). Catalysed by dihydrofolate reductase: DHFR.
  Folate => Tetrahydrofolate. Tetrahydrofolate + 2 NAD+ <=> Folate + 2 NADH + 2 H+ (R00937, EC 1.5.1.3). Catalysed by dihydrofolate reductase: DHFR.
  Tetrahydrofolate <=> THF-L-glutamate. ATP + Tetrahydrofolate + L-Glutamate <=> ADP + Orthophosphate + THF-L-glutamate (R00942, EC 6.3.2.17). Catalysed by folylpolyglutamate synthase: FPGS.
  Folate => Tetrahydrofolate. Tetrahydrofolate + 2 NADP+ <=> Folate + 2 NADPH + 2 H+ (R00940, EC 1.5.1.3). Catalysed by dihydrofolate reductase: DHFR.
  Dihydrofolate <=> Folate. Dihydrofolate + NADP+ <=> Folate + NADPH + H+ (R02236, EC 1.5.1.3). Catalysed by dihydrofolate reductase: DHFR.
  6-Pyruvoyltetrahydropterin => 6-Lactoyl-5,6,7,8-tetrahydropterin. 6-Lactoyl-5,6,7,8-tetrahydropterin + NADP+ <=> 6-Pyruvoyltetrahydropterin + NADPH + H+ (R04285, EC 1.1.1.184, 1.1.1.21). Catalysed by aldehyde reductase: 104134389, 104134390, 104135078; carbonyl reductase 1: 104128238.
  6-Lactoyl-5,6,7,8-tetrahydropterin => Tetrahydrobiopterin. Tetrahydrobiopterin + NADP+ <=> 6-Lactoyl-5,6,7,8-tetrahydropterin + NADPH + H+ (R01813, EC 1.1.1.153). Catalysed by sepiapterin reductase: SPR.
  Tetrahydrobiopterin => 4a-Hydroxytetrahydrobiopterin. L-Phenylalanine + Tetrahydrobiopterin + Oxygen <=> L-Tyrosine + 4a-Hydroxytetrahydrobiopterin (R07211, EC 1.14.16.1). Catalysed by phenylalanine-4-hydroxylase: PAH (104135584).
  4a-Hydroxytetrahydrobiopterin => Dihydrobiopterin. 4a-Hydroxytetrahydrobiopterin <=> Dihydrobiopterin + H2O (R04734, EC 4.2.1.96). Catalysed by 4a-hydroxytetrahydrobiopterin dehydratase: PCBD1 (104122651), PCBD2 (104133473).
  Dihydrobiopterin <=> Tetrahydrobiopterin. Dihydrobiopterin + NADH + H+ <=> Tetrahydrobiopterin + NAD+ (R01793, EC 1.5.1.34). Catalysed by dihydropteridine reductase: QDPR (104134458).
  Tetrahydrobiopterin => 4a-Hydroxytetrahydrobiopterin. L-Tyrosine + Tetrahydrobiopterin + Oxygen <=> 3,4-Dihydroxy-L-phenylalanine + 4a-Hydroxytetrahydrobiopterin (R07212, EC 1.14.16.2). Catalysed by tyrosine 3-monooxygenase: TH (104124906), 104135597.
  Tetrahydrobiopterin => 4a-Hydroxytetrahydrobiopterin. L-Tryptophan + Tetrahydrobiopterin + Oxygen <=> 5-Hydroxy-L-tryptophan + 4a-Hydroxytetrahydrobiopterin (R07213, EC 1.14.16.4). Catalysed by tryptophan 5-monooxygenase: TPH1 (104123206), TPH2 (104132957).
  Dihydrobiopterin <=> Tetrahydrobiopterin. Dihydrobiopterin + NADPH + H+ <=> Tetrahydrobiopterin + NADP+ (R01794, EC 1.5.1.34). Catalysed by dihydropteridine reductase: QDPR.
  7,8-Dihydrobiopterin => Tetrahydrobiopterin. Tetrahydrobiopterin + NADP+ <=> 7,8-Dihydrobiopterin + NADPH + H+ (R11765, EC 1.5.1.3). Catalysed by dihydrofolate reductase: DHFR.
  Sepiapterin => 7,8-Dihydrobiopterin. 7,8-Dihydrobiopterin + NADP+ <=> Sepiapterin + NADPH + H+ (R02975, EC 1.1.1.153, 1.1.1.184). Catalysed by sepiapterin reductase: SPR; carbonyl reductase 1: 104128238.
  6-Pyruvoyltetrahydropterin => 6-(1'-Hydroxy-2'-oxopropyl)-tetrahydropterin. 6-(1'-Hydroxy-2'-oxopropyl)-tetrahydropterin + NADP+ <=> 6-Pyruvoyltetrahydropterin + NADPH + H+ (R11763, EC 1.1.1.153). Catalysed by sepiapterin reductase: SPR.
  6-(1'-Hydroxy-2'-oxopropyl)-tetrahydropterin => Tetrahydrobiopterin. Tetrahydrobiopterin + NADP+ <=> 6-(1'-Hydroxy-2'-oxopropyl)-tetrahydropterin + NADPH + H+ (R11764, EC 1.1.1.21). Catalysed by aldehyde reductase: 104134389, 104134390, 104135078.
  Molybdoenzyme molybdenum cofactor => Thio-molybdenum cofactor. Molybdoenzyme molybdenum cofactor + L-Cysteine + Reduced acceptor + H+ <=> Thio-molybdenum cofactor + L-Alanine + H2O + Acceptor (R11583, EC 2.8.1.9). Catalysed by molybdenum cofactor sulfurtransferase: MOCOS (104127290).
  THF-polyglutamate <=> THF-polyglutamate. ATP + THF-polyglutamate(n) + L-Glutamate <=> ADP + Orthophosphate + THF-polyglutamate(n+1) (R04241, EC 6.3.2.17). Catalysed by folylpolyglutamate synthase: FPGS.
  THF-polyglutamate => Tetrahydrofolate. THF-polyglutamate + (n-1) H2O <=> Tetrahydrofolate + (n-1) L-Glutamate (R04242, EC 3.4.19.9). Catalysed by gamma-glutamyl hydrolase: GGH (104122047).

## Modules complete in this genome
  Tetrahydrobiopterin biosynthesis, GTP => BH4 (M00842)
  Molybdenum cofactor biosynthesis, GTP => molybdenum cofactor (M00880)
